Pathway: RNA polymerase - Rhizobium croatiense
KEGG pathway rct03020
Organism: Rhizobium croatiense (Prokaryotes > Bacteria > Alphaproteobacteria > Rhizobium)
Projected from a reference pathway through KEGG orthologs, so not all of it need apply to this organism.
Class: Genetic Information Processing > Transcription

## Genes
- rpoB (PYR68_06650): DNA-directed RNA polymerase subunit beta [K03043; EC 2.7.7.6]
- rpoC (PYR68_06655): DNA-directed RNA polymerase subunit beta' [K03046; EC 2.7.7.6]
- PYR68_06810: DNA-directed RNA polymerase subunit alpha [K03040; EC 2.7.7.6]
- rpoZ (PYR68_05200): DNA-directed RNA polymerase subunit omega [K03060; EC 2.7.7.6]
